# Protein biosynthesis > organelle machinery > plastidial ribosome biogenesis > large ribosomal subunit proteome > component uL18c

Organism: Lotus japonicus
Source: MapMan bin assignment (MapMan store resource 543)

Genes assigned to this bin (1):
- lotjagi6g1v0218600

Identifier: 17.6.2.2.16
Parent bin: Protein biosynthesis > organelle machinery > plastidial ribosome biogenesis > large ribosomal subunit proteome
